# Znf488
Organism: Mus musculus (translated from human by orthology)
Evidence: text mining, prediction, high-throughput screens or automatic expansion of pathway diagrams; not curated as such by hand
Identifier: Q5HZG9
Protein name: Zinc finger protein 488

Text-mined or predicted regulation:
- Transcription factors without a cited paper, each regulates transcription of Znf488: Ctcf, Egr1, Esr1, Fos, Foxa1, Foxp1, Gata2, Gata3, Hnf4a, Stat1, Tfap2c, Tp53, Znf263 [PAZAR, DoRothEA confidence D]